LOC105056272 targets (part 3 of 3)
Elaeis guineensis, PlantRegMap

Product: dof zinc finger protein DOF5.6
Method: promoter scan with the factor's binding motif, no further support

Genes with the motif in their promoter, continued:
LOC105052174, LOC105052179, LOC105052186, LOC105052197, LOC105052198, LOC105052203, LOC105052211, LOC105052214, LOC105052215, LOC105052222, LOC105052233, LOC105052236, LOC105052240, LOC105052245, LOC105052260, LOC105052270, LOC105052271, LOC105052274, LOC105052275, LOC105052282, LOC105052285, LOC105052288, LOC105052295, LOC105052296, LOC105052299,
LOC105052300, LOC105052301, LOC105052319, LOC105052330, LOC105052351, LOC105052352, LOC105052354, LOC105052367, LOC105052381, LOC105052383, LOC105052385, LOC105052396, LOC105052402, LOC105052406, LOC105052412, LOC105052427, LOC105052428, LOC105052435, LOC105052446, LOC105052462, LOC105052463, LOC105052464, LOC105052479, LOC105052485, LOC105052488,
LOC105052494, LOC105052495, LOC105052496, LOC105052499, LOC105052504, LOC105052505, LOC105052509, LOC105052513, LOC105052515, LOC105052518, LOC105052522, LOC105052533, LOC105052534, LOC105052541, LOC105052542, LOC105052543, LOC105052544, LOC105052545, LOC105052560, LOC105052564, LOC105052573, LOC105052577, LOC105052578, LOC105052580, LOC105052585,
LOC105052588, LOC105052595, LOC105052598, LOC105052611, LOC105052616, LOC105052621, LOC105052623, LOC105052624, LOC105052625, LOC105052628, LOC105052629, LOC105052631, LOC105052634, LOC105052646, LOC105052651, LOC105052665, LOC105052669, LOC105052671, LOC105052673, LOC105052681, LOC105052683, LOC105052695, LOC105052708, LOC105052716, LOC105052717,
LOC105052723, LOC105052724, LOC105052726, LOC105052738, LOC105052743, LOC105052744, LOC105052747, LOC105052748, LOC105052750, LOC105052752, LOC105052756, LOC105052757, LOC105052758, LOC105052761, LOC105052763, LOC105052764, LOC105052779, LOC105052794, LOC105052802, LOC105052804, LOC105052805, LOC105052806, LOC105052808, LOC105052812, LOC105052813,
LOC105052815, LOC105052820, LOC105052839, LOC105052841, LOC105052845, LOC105052846, LOC105052849, LOC105052851, LOC105052852, LOC105052858, LOC105052859, LOC105052862, LOC105052865, LOC105052866, LOC105052868, LOC105052872, LOC105052881, LOC105052888, LOC105052889, LOC105052890, LOC105052891, LOC105052903, LOC105052905, LOC105052906, LOC105052907,
LOC105052909, LOC105052919, LOC105052920, LOC105052921, LOC105052929, LOC105052933, LOC105052936, LOC105052943, LOC105052946, LOC105052959, LOC105052965, LOC105052976, LOC105052981, LOC105052984, LOC105052990, LOC105052998, LOC105052999, LOC105053000, LOC105053003, LOC105053007, LOC105053014, LOC105053024, LOC105053026, LOC105053027, LOC105053028,
LOC105053033, LOC105053047, LOC105053049, LOC105053053, LOC105053062, LOC105053076, LOC105053083, LOC105053089, LOC105053095, LOC105053098, LOC105053108, LOC105053109, LOC105053114, LOC105053121, LOC105053128, LOC105053131, LOC105053132, LOC105053133, LOC105053138, LOC105053141, LOC105053144, LOC105053151, LOC105053155, LOC105053157, LOC105053159,
LOC105053171, LOC105053175, LOC105053179, LOC105053184, LOC105053189, LOC105053191, LOC105053193, LOC105053199, LOC105053204, LOC105053206, LOC105053208, LOC105053218, LOC105053225, LOC105053230, LOC105053232, LOC105053234, LOC105053238, LOC105053241, LOC105053242, LOC105053246, LOC105053249, LOC105053259, LOC105053264, LOC105053268, LOC105053273,
LOC105053279, LOC105053280, LOC105053290, LOC105053291, LOC105053311, LOC105053321, LOC105053330, LOC105053333, LOC105053349, LOC105053355, LOC105053364, LOC105053366, LOC105053368, LOC105053370, LOC105053372, LOC105053375, LOC105053378, LOC105053383, LOC105053386, LOC105053400, LOC105053404, LOC105053415, LOC105053424, LOC105053426, LOC105053428,
LOC105053430, LOC105053435, LOC105053437, LOC105053441, LOC105053443, LOC105053449, LOC105053462, LOC105053465, LOC105053467, LOC105053473, LOC105053478, LOC105053481, LOC105053482, LOC105053490, LOC105053493, LOC105053495, LOC105053496, LOC105053505, LOC105053513, LOC105053520, LOC105053527, LOC105053529, LOC105053530, LOC105053532, LOC105053539,
LOC105053542, LOC105053543, LOC105053547, LOC105053549, LOC105053555, LOC105053560, LOC105053568, LOC105053572, LOC105053582, LOC105053584, LOC105053594, LOC105053597, LOC105053599, LOC105053602, LOC105053604, LOC105053607, LOC105053614, LOC105053620, LOC105053623, LOC105053629, LOC105053637, LOC105053638, LOC105053639, LOC105053647, LOC105053648,
LOC105053652, LOC105053667, LOC105053669, LOC105053670, LOC105053680, LOC105053681, LOC105053685, LOC105053694, LOC105053699, LOC105053712, LOC105053719, LOC105053720, LOC105053727, LOC105053728, LOC105053734, LOC105053748, LOC105053755, LOC105053760, LOC105053772, LOC105053786, LOC105053789, LOC105053799, LOC105053802, LOC105053806, LOC105053809,
LOC105053813, LOC105053817, LOC105053818, LOC105053821, LOC105053824, LOC105053827, LOC105053828, LOC105053835, LOC105053836, LOC105053839, LOC105053841, LOC105053849, LOC105053850, LOC105053851, LOC105053853, LOC105053861, LOC105053867, LOC105053869, LOC105053870, LOC105053873, LOC105053878, LOC105053879, LOC105053884, LOC105053885, LOC105053890,
LOC105053899, LOC105053904, LOC105053908, LOC105053911, LOC105053912, LOC105053915, LOC105053916, LOC105053917, LOC105053931, LOC105053936, LOC105053939, LOC105053963, LOC105053967, LOC105053968, LOC105053972, LOC105053981, LOC105053987, LOC105053988, LOC105053990, LOC105053996, LOC105054002, LOC105054007, LOC105054009, LOC105054017, LOC105054023,
LOC105054026, LOC105054027, LOC105054035, LOC105054040, LOC105054050, LOC105054065, LOC105054067, LOC105054086, LOC105054094, LOC105054108, LOC105054115, LOC105054123, LOC105054124, LOC105054128, LOC105054129, LOC105054135, LOC105054139, LOC105054142, LOC105054144, LOC105054151, LOC105054152, LOC105054154, LOC105054162, LOC105054163, LOC105054164,
LOC105054167, LOC105054170, LOC105054172, LOC105054176, LOC105054179, LOC105054180, LOC105054189, LOC105054198, LOC105054200, LOC105054208, LOC105054224, LOC105054229, LOC105054239, LOC105054240, LOC105054246, LOC105054249, LOC105054260, LOC105054268, LOC105054271, LOC105054291, LOC105054295, LOC105054301, LOC105054302, LOC105054307, LOC105054308,
LOC105054313, LOC105054316, LOC105054318, LOC105054321, LOC105054326, LOC105054328, LOC105054335, LOC105054337, LOC105054355, LOC105054356, LOC105054366, LOC105054387, LOC105054389, LOC105054395, LOC105054403, LOC105054404, LOC105054405, LOC105054408, LOC105054412, LOC105054419, LOC105054422, LOC105054426, LOC105054427, LOC105054430, LOC105054433,
LOC105054454, LOC105054456, LOC105054459, LOC105054461, LOC105054469, LOC105054478, LOC105054486, LOC105054487, LOC105054488, LOC105054499, LOC105054500, LOC105054517, LOC105054525, LOC105054529, LOC105054532, LOC105054535, LOC105054539, LOC105054543, LOC105054556, LOC105054558, LOC105054559, LOC105054571, LOC105054578, LOC105054597, LOC105054614,
LOC105054621, LOC105054622, LOC105054624, LOC105054640, LOC105054641, LOC105054646, LOC105054648, LOC105054649, LOC105054654, LOC105054669, LOC105054670, LOC105054671, LOC105054680, LOC105054692, LOC105054693, LOC105054695, LOC105054699, LOC105054714, LOC105054724, LOC105054726, LOC105054754, LOC105054758, LOC105054760, LOC105054773, LOC105054777,
LOC105054790, LOC105054792, LOC105054799, LOC105054801, LOC105054813, LOC105054819, LOC105054824, LOC105054825, LOC105054831, LOC105054836, LOC105054843, LOC105054849, LOC105054854, LOC105054855, LOC105054859, LOC105054866, LOC105054867, LOC105054871, LOC105054875, LOC105054886, LOC105054888, LOC105054906, LOC105054921, LOC105054922, LOC105054929,
LOC105054930, LOC105054931, LOC105054947, LOC105054949, LOC105054951, LOC105054965, LOC105054967, LOC105054968, LOC105054972, LOC105054987, LOC105054989, LOC105055003, LOC105055005, LOC105055014, LOC105055017, LOC105055018, LOC105055019, LOC105055021, LOC105055051, LOC105055056, LOC105055063, LOC105055064, LOC105055073, LOC105055083, LOC105055088,
LOC105055093, LOC105055098, LOC105055099, LOC105055100, LOC105055105, LOC105055112, LOC105055116, LOC105055120, LOC105055130, LOC105055133, LOC105055143, LOC105055147, LOC105055149, LOC105055152, LOC105055157, LOC105055158, LOC105055160, LOC105055171, LOC105055174, LOC105055181, LOC105055182, LOC105055184, LOC105055186, LOC105055192, LOC105055194,
LOC105055195, LOC105055198, LOC105055199, LOC105055204, LOC105055206, LOC105055210, LOC105055211, LOC105055214, LOC105055221, LOC105055224, LOC105055228, LOC105055230, LOC105055232, LOC105055243, LOC105055256, LOC105055257, LOC105055268, LOC105055275, LOC105055279, LOC105055298, LOC105055310, LOC105055317, LOC105055319, LOC105055323, LOC105055342,
LOC105055349, LOC105055351, LOC105055352, LOC105055355, LOC105055362, LOC105055363, LOC105055366, LOC105055371, LOC105055373, LOC105055379, LOC105055395, LOC105055401, LOC105055407, LOC105055408, LOC105055410, LOC105055412, LOC105055416, LOC105055418, LOC105055420, LOC105055432, LOC105055436, LOC105055455, LOC105055460, LOC105055461, LOC105055468,
LOC105055473, LOC105055476, LOC105055477, LOC105055480, LOC105055483, LOC105055486, LOC105055490, LOC105055502, LOC105055511, LOC105055513, LOC105055521, LOC105055527, LOC105055533, LOC105055537, LOC105055553, LOC105055555, LOC105055556, LOC105055559, LOC105055565, LOC105055567, LOC105055574, LOC105055578, LOC105055586, LOC105055588, LOC105055590,
LOC105055591, LOC105055614, LOC105055617, LOC105055621, LOC105055623, LOC105055629, LOC105055631, LOC105055633, LOC105055648, LOC105055662, LOC105055665, LOC105055666, LOC105055667, LOC105055670, LOC105055672, LOC105055673, LOC105055674, LOC105055677, LOC105055683, LOC105055684, LOC105055687, LOC105055689, LOC105055690, LOC105055691, LOC105055706,
LOC105055709, LOC105055710, LOC105055711, LOC105055726, LOC105055730, LOC105055736, LOC105055737, LOC105055751, LOC105055762, LOC105055763, LOC105055769, LOC105055771, LOC105055772, LOC105055774, LOC105055777, LOC105055778, LOC105055795, LOC105055797, LOC105055798, LOC105055800, LOC105055804, LOC105055812, LOC105055822, LOC105055823, LOC105055830,
LOC105055832, LOC105055836, LOC105055837, LOC105055844, LOC105055861, LOC105055863, LOC105055871, LOC105055878, LOC105055882, LOC105055884, LOC105055885, LOC105055886, LOC105055891, LOC105055895, LOC105055898, LOC105055909, LOC105055919, LOC105055923, LOC105055935, LOC105055936, LOC105055939, LOC105055948, LOC105055955, LOC105055957, LOC105055958,
LOC105055965, LOC105055975, LOC105055987, LOC105056000, LOC105056001, LOC105056005, LOC105056006, LOC105056010, LOC105056013, LOC105056017, LOC105056020, LOC105056024, LOC105056031, LOC105056046, LOC105056058, LOC105056060, LOC105056061, LOC105056064, LOC105056065, LOC105056066, LOC105056070, LOC105056077, LOC105056079, LOC105056082, LOC105056083,
LOC105056088, LOC105056097, LOC105056107, LOC105056113, LOC105056117, LOC105056160, LOC105056177, LOC105056179, LOC105056184, LOC105056186, LOC105056187, LOC105056193, LOC105056196, LOC105056198, LOC105056201, LOC105056203, LOC105056226, LOC105056227, LOC105056249, LOC105056250, LOC105056264, LOC105056269, LOC105056283, LOC105056287, LOC105056289,
LOC105056292, LOC105056303, LOC105056304, LOC105056305, LOC105056311, LOC105056318, LOC105056319, LOC105056323, LOC105056326, LOC105056331, LOC105056332, LOC105056338, LOC105056342, LOC105056343, LOC105056345, LOC105056352, LOC105056353, LOC105056364, LOC105056365, LOC105056367, LOC105056369, LOC105056372, LOC105056377, LOC105056380, LOC105056383,
LOC105056394, LOC105056402, LOC105056408, LOC105056410, LOC105056415, LOC105056418, LOC105056421, LOC105056424, LOC105056425, LOC105056436, LOC105056438, LOC105056443, LOC105056447, LOC105056449, LOC105056450, LOC105056451, LOC105056453, LOC105056454, LOC105056455, LOC105056473, LOC105056480, LOC105056482, LOC105056483, LOC105056488, LOC105056494,
LOC105056496, LOC105056497, LOC105056498, LOC105056500, LOC105056501, LOC105056508, LOC105056511, LOC105056512, LOC105056513, LOC105056524, LOC105056528, LOC105056534, LOC105056558, LOC105056561, LOC105056570, LOC105056573, LOC105056585, LOC105056588, LOC105056598, LOC105056599, LOC105056600, LOC105056601, LOC105056604, LOC105056610, LOC105056611,
LOC105056612, LOC105056626, LOC105056627, LOC105056628, LOC105056634, LOC105056635, LOC105056644, LOC105056645, LOC105056652, LOC105056656, LOC105056658, LOC105056661, LOC105056662, LOC105056669, LOC105056670, LOC105056671, LOC105056684, LOC105056685, LOC105056687, LOC105056689, LOC105056691, LOC105056692, LOC105056698, LOC105056704, LOC105056715,
LOC105056722, LOC105056727, LOC105056728, LOC105056731, LOC105056736, LOC105056739, LOC105056741, LOC105056751, LOC105056769, LOC105056775, LOC105056780, LOC105056782, LOC105056784, LOC105056792, LOC105056797, LOC105056799, LOC105056801, LOC105056809, LOC105056817, LOC105056821, LOC105056831, LOC105056855, LOC105056862, LOC105056872, LOC105056873,
LOC105056875, LOC105056888, LOC105056890, LOC105056891, LOC105056895, LOC105056906, LOC105056908, LOC105056910, LOC105056913, LOC105056917, LOC105056923, LOC105056926, LOC105056933, LOC105056935, LOC105056945, LOC105056950, LOC105056957, LOC105056981, LOC105056993, LOC105056996, LOC105057000, LOC105057002, LOC105057004, LOC105057005, LOC105057010,
LOC105057011, LOC105057014, LOC105057015, LOC105057026, LOC105057028, LOC105057035, LOC105057042, LOC105057045, LOC105057047, LOC105057064, LOC105057076, LOC105057078, LOC105057088, LOC105057094, LOC105057096, LOC105057101, LOC105057107, LOC105057108, LOC105057110, LOC105057114, LOC105057143, LOC105057148, LOC105057151, LOC105057156, LOC105057161,
LOC105057163, LOC105057173, LOC105057183, LOC105057189, LOC105057198, LOC105057199, LOC105057209, LOC105057237, LOC105057247, LOC105057250, LOC105057258, LOC105057263, LOC105057265, LOC105057267, LOC105057274, LOC105057281, LOC105057302, LOC105057312, LOC105057327, LOC105057334, LOC105057338, LOC105057341, LOC105057342, LOC105057344, LOC105057347,
LOC105057349, LOC105057354, LOC105057362, LOC105057376, LOC105057378, LOC105057388, LOC105057398, LOC105057402, LOC105057409, LOC105057426, LOC105057434, LOC105057439, LOC105057451, LOC105057457, LOC105057477, LOC105057479, LOC105057496, LOC105057503, LOC105057504, LOC105057514, LOC105057520, LOC105057524, LOC105057527, LOC105057548, LOC105057555,
LOC105057565, LOC105057568, LOC105057569, LOC105057570, LOC105057585, LOC105057587, LOC105057590, LOC105057591, LOC105057592, LOC105057600, LOC105057604, LOC105057609, LOC105057614, LOC105057618, LOC105057628, LOC105057629, LOC105057644, LOC105057646, LOC105057647, LOC105057650, LOC105057663, LOC105057665, LOC105057719, LOC105057731, LOC105057733,
LOC105057736, LOC105057740, LOC105057751, LOC105057761, LOC105057769, LOC105057771, LOC105057777, LOC105057778, LOC105057780, LOC105057781, LOC105057784, LOC105057789, LOC105057790, LOC105057792, LOC105057804, LOC105057805, LOC105057809, LOC105057810, LOC105057814, LOC105057817, LOC105057821, LOC105057823, LOC105057831, LOC105057841, LOC105057842,
LOC105057853, LOC105057855, LOC105057857, LOC105057859, LOC105057862, LOC105057865, LOC105057872, LOC105057907, LOC105057912, LOC105057917, LOC105057925, LOC105057928, LOC105057939, LOC105057940, LOC105057943, LOC105057944, LOC105057949, LOC105057956, LOC105057967, LOC105057970, LOC105057972, LOC105057974, LOC105057997, LOC105058004, LOC105058011,
LOC105058023, LOC105058025, LOC105058029, LOC105058033, LOC105058038, LOC105058046, LOC105058048, LOC105058049, LOC105058051, LOC105058058, LOC105058073, LOC105058078, LOC105058086, LOC105058094, LOC105058096, LOC105058099, LOC105058124, LOC105058126, LOC105058128, LOC105058137, LOC105058139, LOC105058140, LOC105058142, LOC105058143, LOC105058150,
LOC105058151, LOC105058158, LOC105058159, LOC105058162, LOC105058172, LOC105058180, LOC105058186, LOC105058189, LOC105058194, LOC105058213, LOC105058214, LOC105058219, LOC105058230, LOC105058250, LOC105058255, LOC105058270, LOC105058272, LOC105058276, LOC105058278, LOC105058279, LOC105058283, LOC105058292, LOC105058308, LOC105058309, LOC105058310,
LOC105058317, LOC105058326, LOC105058330, LOC105058331, LOC105058332, LOC105058339, LOC105058351, LOC105058352, LOC105058362, LOC105058365, LOC105058385, LOC105058387, LOC105058388, LOC105058395, LOC105058398, LOC105058404, LOC105058407, LOC105058409, LOC105058410, LOC105058418, LOC105058420, LOC105058421, LOC105058424, LOC105058428, LOC105058438,
LOC105058439, LOC105058440, LOC105058450, LOC105058455, LOC105058459, LOC105058460, LOC105058463, LOC105058464, LOC105058467, LOC105058468, LOC105058473, LOC105058475, LOC105058480, LOC105058481, LOC105058485, LOC105058487, LOC105058490, LOC105058492, LOC105058494, LOC105058503, LOC105058507, LOC105058508, LOC105058518, LOC105058519, LOC105058539,
LOC105058542, LOC105058543, LOC105058549, LOC105058550, LOC105058587, LOC105058592, LOC105058599, LOC105058600, LOC105058601, LOC105058613, LOC105058625, LOC105058631, LOC105058636, LOC105058639, LOC105058660, LOC105058666, LOC105058669, LOC105058670, LOC105058680, LOC105058681, LOC105058685, LOC105058696, LOC105058698, LOC105058701, LOC105058710,
LOC105058715, LOC105058717, LOC105058722, LOC105058730, LOC105058735, LOC105058747, LOC105058748, LOC105058756, LOC105058765, LOC105058766, LOC105058771, LOC105058776, LOC105058780, LOC105058787, LOC105058788, LOC105058793, LOC105058802, LOC105058805, LOC105058809, LOC105058818, LOC105058821, LOC105058836, LOC105058837, LOC105058842, LOC105058849,
LOC105058861, LOC105058870, LOC105058874, LOC105058879, LOC105058893, LOC105058901, LOC105058903, LOC105058904, LOC105058905, LOC105058909, LOC105058913, LOC105058916, LOC105058918, LOC105058920, LOC105058923, LOC105058925, LOC105058926, LOC105058929, LOC105058933, LOC105058937, LOC105058939, LOC105058943, LOC105058944, LOC105058946, LOC105058951,
LOC105058954, LOC105058960, LOC105058961, LOC105058978, LOC105059007, LOC105059008, LOC105059016, LOC105059021, LOC105059025, LOC105059027, LOC105059034, LOC105059043, LOC105059051, LOC105059064, LOC105059069, LOC105059084, LOC105059089, LOC105059099, LOC105059100, LOC105059105, LOC105059110, LOC105059113, LOC105059119, LOC105059121, LOC105059144,
LOC105059148, LOC105059150, LOC105059151, LOC105059154, LOC105059163, LOC105059179, LOC105059180, LOC105059182, LOC105059188, LOC105059190, LOC105059195, LOC105059196, LOC105059197, LOC105059198, LOC105059200, LOC105059201, LOC105059209, LOC105059211, LOC105059212, LOC105059216, LOC105059243, LOC105059251, LOC105059258, LOC105059263, LOC105059264,
LOC105059265, LOC105059278, LOC105059284, LOC105059285, LOC105059291, LOC105059294, LOC105059299, LOC105059304, LOC105059306, LOC105059312, LOC105059314, LOC105059315, LOC105059321, LOC105059323, LOC105059341, LOC105059347, LOC105059355, LOC105059358, LOC105059369, LOC105059372, LOC105059380, LOC105059389, LOC105059395, LOC105059400, LOC105059439,
LOC105059443, LOC105059447, LOC105059460, LOC105059461, LOC105059468, LOC105059470, LOC105059473, LOC105059475, LOC105059483, LOC105059486, LOC105059492, LOC105059495, LOC105059500, LOC105059512, LOC105059516, LOC105059520, LOC105059526, LOC105059527, LOC105059530, LOC105059531, LOC105059538, LOC105059539, LOC105059542, LOC105059549, LOC105059564,
LOC105059565, LOC105059573, LOC105059579, LOC105059580, LOC105059589, LOC105059590, LOC105059591, LOC105059592, LOC105059596, LOC105059598, LOC105059599, LOC105059601, LOC105059606, LOC105059611, LOC105059618, LOC105059621, LOC105059634, LOC105059635, LOC105059639, LOC105059643, LOC105059646, LOC105059650, LOC105059653, LOC105059666, LOC105059667,
LOC105059676, LOC105059683, LOC105059686, LOC105059703, LOC105059704, LOC105059706, LOC105059714, LOC105059722, LOC105059729, LOC105059742, LOC105059750, LOC105059753, LOC105059768, LOC105059776, LOC105059781, LOC105059783, LOC105059794, LOC105059801, LOC105059806, LOC105059808, LOC105059814, LOC105059819, LOC105059821, LOC105059827, LOC105059828,
LOC105059832, LOC105059841, LOC105059855, LOC105059862, LOC105059877, LOC105059888, LOC105059889, LOC105059892, LOC105059894, LOC105059897, LOC105059898, LOC105059901, LOC105059904, LOC105059908, LOC105059923, LOC105059924, LOC105059926, LOC105059928, LOC105059931, LOC105059932, LOC105059933, LOC105059934, LOC105059938, LOC105059949, LOC105059953,
LOC105059954, LOC105059964, LOC105059969, LOC105059972, LOC105059973, LOC105059981, LOC105059983, LOC105059986, LOC105059993, LOC105059997, LOC105060001, LOC105060011, LOC105060023, LOC105060033, LOC105060036, LOC105060041, LOC105060042, LOC105060043, LOC105060046, LOC105060049, LOC105060063, LOC105060067, LOC105060072, LOC105060073, LOC105060078,
LOC105060080, LOC105060084, LOC105060085, LOC105060086, LOC105060094, LOC105060101, LOC105060104, LOC105060106, LOC105060114, LOC105060115, LOC105060123, LOC105060124, LOC105060126, LOC105060127, LOC105060129, LOC105060131, LOC105060139, LOC105060141, LOC105060147, LOC105060149, LOC105060150, LOC105060152, LOC105060158, LOC105060161, LOC105060170,
LOC105060173, LOC105060184, LOC105060188, LOC105060189, LOC105060196, LOC105060199, LOC105060200, LOC105060202, LOC105060207, LOC105060210, LOC105060211, LOC105060217, LOC105060218, LOC105060226, LOC105060227, LOC105060231, LOC105060232, LOC105060233, LOC105060241, LOC105060242, LOC105060249, LOC105060255, LOC105060256, LOC105060263, LOC105060265,
LOC105060266, LOC105060279, LOC105060291, LOC105060292, LOC105060300, LOC105060303, LOC105060306, LOC105060314, LOC105060323, LOC105060333, LOC105060337, LOC105060340, LOC105060342, LOC105060350, LOC105060351, LOC105060354, LOC105060356, LOC105060357, LOC105060361, LOC105060366, LOC105060368, LOC105060378, LOC105060384, LOC105060387, LOC105060391,
LOC105060392, LOC105060395, LOC105060396, LOC105060397, LOC105060408, LOC105060410, LOC105060412, LOC105060417, LOC105060422, LOC105060424, LOC105060427, LOC105060432, LOC105060446, LOC105060454, LOC105060456, LOC105060459, LOC105060463, LOC105060466, LOC105060470, LOC105060472, LOC105060478, LOC105060479, LOC105060483, LOC105060484, LOC105060487,
LOC105060489, LOC105060495, LOC105060502, LOC105060508, LOC105060510, LOC105060512, LOC105060517, LOC105060518, LOC105060523, LOC105060527, LOC105060528, LOC105060535, LOC105060538, LOC105060542, LOC105060554, LOC105060557, LOC105060558, LOC105060562, LOC105060571, LOC105060573, LOC105060578, LOC105060582, LOC105060583, LOC105060586, LOC105060592,
LOC105060593, LOC105060596, LOC105060597, LOC105060599, LOC105060608, LOC105060617, LOC105060625, LOC105060627, LOC105060628, LOC105060632, LOC105060643, LOC105060647, LOC105060649, LOC105060651, LOC105060656, LOC105060661, LOC105060662, LOC105060675, LOC105060678, LOC105060679, LOC105060687, LOC105060691, LOC105060695, LOC105060696, LOC105060697,
LOC105060701, LOC105060711, LOC105060715, LOC105060718, LOC105060719, LOC105060724, LOC105060729, LOC105060732, LOC105060737, LOC105060741, LOC105060759, LOC105060762, LOC105060766, LOC105060768, LOC105060772, LOC105060777, LOC105060786, LOC105060802, LOC105060807, LOC105060808, LOC105060812, LOC105060813, LOC105060814, LOC105060817, LOC105060828,
LOC105060831, LOC105060838, LOC105060846, LOC105060859, LOC105060864, LOC105060865, LOC105060873, LOC105060874, LOC105060881, LOC105060884, LOC105060887, LOC105060897, LOC105060905, LOC105060909, LOC105060915, LOC105060917, LOC105060931, LOC105060940, LOC105060942, LOC105060951, LOC105060952, LOC105060958, LOC105060962, LOC105060967, LOC105060968,
LOC105060974, LOC105060977, LOC105060982, LOC105060994, LOC105061000, LOC105061001, LOC105061004, LOC105061011, LOC105061012, LOC105061018, LOC105061024, LOC105061029, LOC105061030, LOC105061036, LOC105061047, LOC105061050, LOC105061056, LOC105061058, LOC105061064, LOC105061066, LOC105061067, LOC105061085, LOC105061092, LOC105061093, LOC105061094,
LOC105061101, LOC105061104, LOC105061106, LOC105061113, LOC105061121, LOC105061123, LOC105061131, LOC105061142, LOC105061157, LOC105061159, LOC105061173, LOC105061176, LOC105061179, LOC105061181, LOC105061185, LOC105061196, LOC105061197, LOC105061199, LOC105061203, LOC105061212, LOC105061237, LOC105061243, LOC105061254, LOC105061268, LOC105061282,
LOC105061289, LOC105061293, LOC105061306, LOC105061310, LOC105061311, LOC105061318, LOC105061351, LOC105061354, LOC105061358, LOC105061370, LOC105061371, LOC105061384, LOC105061386, LOC105061387, LOC105061402, LOC105061403, LOC105061410, LOC105061413, LOC105061420, LOC105061422, LOC105061429, LOC105061437, LOC105061446, LOC105061453, LOC105061466,
LOC105061473, LOC105061481, LOC105061485, LOC105061495, LOC105061498, LOC105061505, LOC105061511, LOC105061516, LOC105061528, LOC105061531, LOC105061533, LOC105061537, LOC105061539, LOC105061540, LOC105061542, LOC105061547, LOC105061550, LOC105061553, LOC105061556, LOC105061560, LOC105061567, LOC105061570, LOC105061573, LOC105061581, ndhB,
ndhC, ndhH, petA, petL, psaI, psaJ, psbD, psbE, psbF, rpl20, rpl22, rpl33, rps12, rps15, rps19, rps8, TRNAA-AGC, TRNAA-CGC, TRNAA-UGC, TRNAC-GCA, TRNAD-GUC, TRNAE-CUC, TRNAE-UUC, TRNAG-GCC, TRNAG-UCC,
TRNAH-GUG, TRNAI-AAU, TRNAI-UAU, TRNAK-CUU, TRNAK-UUU, TRNAL-AAG, TRNAL-CAA, TRNAL-UAG, TRNAM-CAU, TRNAN-GUU, TRNAP-AGG, TRNAP-CGG, TRNAP-UGG, TRNAQ-CUG, TRNAR-ACG, TRNAR-CCG, TRNAR-UCG, TRNAR-UCU, TRNAS-AGA, TRNAS-CGA, TRNAS-GCU, TRNAS-UGA, TRNAT-AGU, TRNAT-CGU, TRNAV-AAC,
TRNAV-UAC, TRNAW-CCA, TRNAY-GUA, trnE-UUC, trnH-GUG, trnI-GAU, trnL-UAA, trnL-UAG, trnN-GUU, trnP-UGG, trnR-ACG, trnS-GCU, trnV-UAC, trnW-CCA, ycf1, ycf68
